Dimethylallyl diphosphate biosynthesis in Sitta europaea

Class: Isoprenoid biosynthesis. Proteins placed by automatic annotation (unreviewed entries).

Sub-pathway: dimethylallyl diphosphate from isopentenyl diphosphate
Step 1 of 1: isopentenyl-diphosphate Delta-isomerase (EC 5.3.3.2). Genes: Idi1 (SITEUR_R05622, A0A7L1URX0)
  isopentenyl diphosphate = dimethylallyl diphosphate [RHEA:23284]
